Styrene degradation - Brenneria rubrifaciens
KEGG pathway brb00643
Organism: Brenneria rubrifaciens (Prokaryotes > Bacteria > Enterobacteria > Brenneria)
The steps and any description are KEGG's general ones. This genome's genes are matched to them by orthology.
Class: Metabolism > Xenobiotics biodegradation and metabolism

Reactions
- Acrylonitrile => Acrylamide. Acrylamide <=> Acrylonitrile + H2O (R05379, EC 4.2.1.84). Catalysed by nitrile hydratase subunit alpha: nthA (EH207_13165); nitrile hydratase subunit beta: nthB (EH207_13170).
- Acrylamide => Acrylic acid. Acrylic acid + Ammonia <=> Acrylamide + H2O (R05551, EC 3.5.1.4). Catalysed by amidase: EH207_07805, EH207_13160.
- Phenylacetonitrile => 2-Phenylacetamide. Phenylacetonitrile + H2O <=> 2-Phenylacetamide (R07854, EC 4.2.1.84). Catalysed by nitrile hydratase subunit alpha: nthA; nitrile hydratase subunit beta: nthB.
- 2-Phenylacetamide => Phenylacetic acid. 2-Phenylacetamide + H2O <=> Phenylacetic acid + Ammonia (R02540, EC 3.5.1.4). Catalysed by amidase: EH207_07805, EH207_13160.
